Organism: Chaetorhynchus papuensis. Proteins placed by automatic annotation (unreviewed entries).

Sub-pathway: S-adenosylmethioninamine from S-adenosyl-L-methionine
Step 1 of 1: adenosylmethionine decarboxylase (EC 4.1.1.50). Genes: Amd1 (CHAPAP_R12682, A0A7K8IGI1)
  S-adenosyl-L-methionine + H(+) = S-adenosyl 3-(methylsulfanyl)propylamine + CO2 [RHEA:15981]

Pathway: S-adenosylmethioninamine biosynthesis (amine and polyamine biosynthesis) in Chaetorhynchus papuensis.
